AGORA2 Pseudoxanthomonas mexicana CCH9 G4: Glutathione metabolism
Organism: Pseudoxanthomonas mexicana CCH9 G4
8 reactions and 14 genes.
Reactions are grouped by the subsystem they have in other AGORA2 strains.

- L-3-Cyanoalanine + L-glutamate + H+ <=> gamma-Glutamyl-beta-cyanoalanine + H2O in the cytoplasm. (5-Glutamyl)-peptide:amino-acid 5-glutamyltransferase (EC 2.3.2.2), encoded by AX730_RS15755 or AX730_RS08270 or AX730_RS01415. MetaNetX MNXR74185.
- L-3-Cyanoalanine + L-glutamate + 2 H+ => gamma-Glutamyl-3-aminopropiononitrile + CO2 + H2O in the cytoplasm. (5-Glutamyl)-peptide:amino-acid 5-glutamyltransferase (EC 2.3.2.2), encoded by AX730_RS15755 or AX730_RS01415 or AX730_RS08270. MetaNetX MNXR79647.
- L-cysteinylglycine + H2O => L-cysteine + Glycine in the cytoplasm. Alanyl Aminopeptidase (Cys-Gly) (EC 3.4.11.1, 3.4.11.2, 3.4.11.23, 3.4.13.-, 3.4.13.18), encoded by AX730_RS12840 or AX730_RS08695 or AX730_RS16770 or AX730_RS14080 or AX730_RS00655 or AX730_RS05275 or AX730_RS00655 or AX730_RS14080. Rhea 28786; KEGG R00899; MetaNetX MNXR95828.
- ATP + L-cysteine + L-glutamate => ADP + gamma-L-Glutamyl-L-cysteine + H+ + phosphate in the cytoplasm. Gamma-Glutamylcysteine Synthetase (EC 6.3.2.2), encoded by AX730_RS07740. Rhea 13288; KEGG R00894; MetaNetX MNXR100074.
- ATP + gamma-L-Glutamyl-L-cysteine + Glycine => ADP + Reduced glutathione + H+ + phosphate in the cytoplasm. Glutathione Synthetase (EC 6.3.2.3), encoded by AX730_RS14185. Rhea 13560; KEGG R00497; MetaNetX MNXR100450.
- 2 Reduced glutathione + Hydrogen peroxide => Oxidized glutathione + 2 H2O in the cytoplasm. Glutathione Peroxidase (EC 1.11.1.9), encoded by AX730_RS10955 or AX730_RS13565. MetaNetX MNXR2828.
- 2 Reduced glutathione + NADP+ <=> Oxidized glutathione + H+ + NADPH in the cytoplasm. glutathione disulfide reductase (EC 1.8.1.7), encoded by AX730_RS10175. MetaNetX MNXR2826.
- L-cysteinylglycine + L-glutamate => Reduced glutathione + H2O in the cytoplasm. Gamma-glutamyltransferase (EC 2.3.2.2), encoded by AX730_RS01415 or AX730_RS08270 or AX730_RS15755. MetaNetX MNXR31648.